Organism: Acidianus brierleyi. Proteins placed by automatic annotation (unreviewed entries).

Sub-pathway: L-alpha-aminoadipate from 2-oxoglutarate
Step 1 of 5: homocitrate synthase (EC 2.3.3.14). Genes: lysS (DFR85_10965, A0A2U9IG55)
  acetyl-CoA + 2-oxoglutarate + H2O = (2R)-homocitrate + CoA + H(+) [RHEA:12929]

Sub-pathway: L-lysine from L-alpha-aminoadipate (Thermus route)
Step 2 of 5: [amino-group carrier protein]-L-2-aminoadipate 6-kinase (EC 2.7.2.17); [amino-group carrier protein]-L-glutamate 6-kinase (EC 2.7.2.19). Genes: argB (DFR85_06575, A0A2U9IE97)
  [amino-group carrier protein]-C-terminal-N-(1,4-dicarboxybutan-1-yl)-L-glutamine + ATP = [amino-group carrier protein]-C-terminal-N-(1-carboxy-5-phosphooxy-5-oxopentan-1-yl)-L-glutamine + ADP [RHEA:41944]
  [amino-group carrier protein]-C-terminal-gamma-(L-glutamyl)-L-glutamate + ATP = [amino-group carrier protein]-C-terminal-gamma-(5-phospho-L-glutamyl)-L-glutamate + ADP [RHEA:52632]
Step 3 of 5: [amino-group carrier protein]-6-phospho-L-2-aminoadipate reductase (EC 1.2.1.103); [amino-group carrier protein]-5-phospho-L-glutamate reductase (EC 1.2.1.106). Genes: lysY (DFR85_06580, A0A2U9IE50)
  [amino-group carrier protein]-C-terminal-N-(1-carboxy-5-oxopentan-1-yl)-L-glutamine + phosphate + NADP(+) = [amino-group carrier protein]-C-terminal-N-(1-carboxy-5-phosphooxy-5-oxopentan-1-yl)-L-glutamine + NADPH + H(+) [RHEA:41948]
  [amino-group carrier protein]-C-terminal-gamma-(L-glutamyl-5-semialdehyde)-L-glutamate + phosphate + NADP(+) = [amino-group carrier protein]-C-terminal-gamma-(5-phospho-L-glutamyl)-L-glutamate + NADPH + H(+) [RHEA:52668]
Step 4 of 5: [amino group carrier protein]-gamma-(L-lysyl)-L-glutamate aminotransferase (EC 2.6.1.118); [amino-group carrier protein]-gamma-(L-ornithyl)-L-glutamate aminotransferase (EC 2.6.1.124). Genes: lysJ (DFR85_06555, A0A2U9IEB1)
  [amino-group carrier protein]-C-terminal-gamma-(L-lysyl)-L-glutamate + 2-oxoglutarate = [amino-group carrier protein]-C-terminal-N-(1-carboxy-5-oxopentan-1-yl)-L-glutamine + L-glutamate [RHEA:41952]
  [amino-group carrier protein]-C-terminal-gamma-(L-ornithyl)-L-glutamate + 2-oxoglutarate = [amino-group carrier protein]-C-terminal-gamma-(L-glutamyl-5-semialdehyde)-L-glutamate + L-glutamate [RHEA:52672]
Step 5 of 5: [amino group carrier protein]-lysine hydrolase (EC 3.5.1.130); [amino group carrier protein]-ornithine hydrolase (EC 3.5.1.132). Genes: lysK (DFR85_06550, A0A2U9IE69)
  [amino-group carrier protein]-C-terminal-gamma-(L-lysyl)-L-glutamate + H2O = [amino-group carrier protein]-C-terminal-L-glutamate + L-lysine [RHEA:48684]
  [amino-group carrier protein]-C-terminal-gamma-(L-ornithyl)-L-glutamate + H2O = [amino-group carrier protein]-C-terminal-L-glutamate + L-ornithine [RHEA:52676]

Pathway: L-lysine biosynthesis via AAA pathway (amino-acid biosynthesis) in Acidianus brierleyi.
